A KEGG organism pathway
Organism: Saccharomonospora viridis (Prokaryotes > Bacteria > Actinomycetota > Saccharomonospora)
The steps and any description are KEGG's general ones. This genome's genes are matched to them by orthology.

Reactions:
1D-myo-Inositol 3-phosphate => myo-Inositol. 1D-myo-Inositol 3-phosphate + H2O <=> myo-Inositol + Orthophosphate (R01187, EC 3.1.3.25). Catalysed by myo-inositol-1(or 4)-monophosphatase: Svir_24310, Svir_30310.
Inositol 1-phosphate => myo-Inositol. Inositol 1-phosphate + H2O <=> myo-Inositol + Orthophosphate (R01185, EC 3.1.3.25). Catalysed by myo-inositol-1(or 4)-monophosphatase: Svir_24310, Svir_30310.
Glycerone phosphate => D-Glyceraldehyde 3-phosphate. D-Glyceraldehyde 3-phosphate <=> Glycerone phosphate (R01015, EC 5.3.1.1). Catalysed by triosephosphate isomerase (TIM): Svir_15890.
myo-Inositol 4-phosphate => myo-Inositol. myo-Inositol 4-phosphate + H2O <=> myo-Inositol + Orthophosphate (R01186, EC 3.1.3.25). Catalysed by myo-inositol-1(or 4)-monophosphatase: Svir_24310, Svir_30310.
D-Glucose 6-phosphate <=> 1D-myo-Inositol 3-phosphate (R07324, EC 5.5.1.4). Catalysed by myo-inositol-1-phosphate synthase: Svir_39310, Svir_11090.

The pathway described above: Inositol phosphate metabolism - Saccharomonospora viridis
KEGG pathway svi00562
Class: Metabolism > Carbohydrate metabolism
